A KEGG organism pathway
Organism: Sphingomonas nostoxanthinifaciens (Prokaryotes > Bacteria > Alphaproteobacteria > Sphingomonas)
Derived from the reference map by orthology, which does not show that the pathway is active here.
Only part of this genome's gene assignments is listed here.

## Genes
* mraY (K8P63_01615): phospho-N-acetylmuramoyl-pentapeptide-transferase [K01000; EC 2.7.8.13]
* K8P63_04300: alanine racemase [K01775; EC 5.1.1.1]
* K8P63_01645: D-alanine-D-alanine ligase [K01921; EC 6.3.2.4]
* murG (K8P63_01630): UDP-N-acetylglucosamine--N-acetylmuramyl-(pentapeptide) pyrophosphoryl-undecaprenol N-acetylglucosamine transferase [K02563; EC 2.4.1.227]

Name of this pathway: Vancomycin resistance - Sphingomonas nostoxanthinifaciens
KEGG pathway snos01502
Class: Human Diseases > Drug resistance: antimicrobial
